Tomato (AsaLap/PlantGEMs): Methane metabolism
Organism: Solanum lycopersicum
6 reactions and 110 genes.

1. formate dehydrogenase (FDH) (R00519_x), EC 1.2.1.2
   Formate + NAD+_x ⇌ CO2 + H+_x + NADH_x  (compartment x)
   Genes: Solyc02g086880.4.1

2. peroxidase, putative (R00602_c), EC 1.11.1.6, 1.11.1.7
   Methanol + H2O2 → Formaldehyde + 2 H2O_c  (cytosol)
   Genes: Solyc07g052540.3.1 or Solyc07g052530.3.1 or Solyc07g047740.3.1 or Solyc07g049240.3.1 or Solyc07g052550.2.1 or Solyc07g052510.4.1 or Solyc05g046020.3.1 or Solyc05g046030.4.1 or Solyc05g046010.4.1 or Solyc05g046000.4.1 or Solyc12g005370.2.1 or Solyc08g075830.4.1 or Solyc12g005790.2.1 or Solyc12g005787.1.1 or Solyc01g067850.2.1 or Solyc04g056420.1.1 or Solyc11g018805.1.1 or Solyc11g018772.1.1 or Solyc11g018774.1.1 or Solyc11g018800.3.1 or Solyc06g050440.3.1 or Solyc05g052280.3.1 or Solyc10g076190.2.1 or Solyc05g050880.2.1 or Solyc03g025380.3.1 or Solyc10g076245.1.1 or Solyc10g076210.2.1 or Solyc10g076220.3.1 or Solyc10g076240.3.1 or Solyc11g018805.1.1 or Solyc11g018772.1.1 or Solyc11g018800.3.1 or Solyc11g018774.1.1 or Solyc05g050880.2.1 or Solyc05g052280.3.1 or Solyc03g025380.3.1 or Solyc06g050440.3.1 or Solyc06g082420.4.1 or Solyc10g076245.1.1 or Solyc10g076190.2.1 or Solyc10g076210.2.1 or Solyc10g076220.3.1 or Solyc10g076240.3.1 or Solyc04g082460.4.1 or Solyc02g082760.3.1 or Solyc12g094620.3.1 or Solyc05g006230.2.1 or Solyc02g087190.1.1 or Solyc08g007150.1.1 or Solyc02g082090.3.1 or Solyc10g084200.2.1 or Solyc09g072700.4.1 or Solyc11g039570.3.1 or Solyc04g080760.3.1 or Solyc04g076770.3.1 or Solyc02g084780.4.1 or Solyc02g062510.3.1 or Solyc02g084790.3.1 or Solyc03g033710.3.1 or Solyc02g084800.4.1 or Solyc03g033690.2.1 or Solyc03g025380.3.1 or Solyc05g050880.2.1 or Solyc10g078890.2.1 or Solyc01g015080.3.1 or Solyc10g076245.1.1 or Solyc05g052280.3.1 or Solyc11g072920.2.1 or Solyc02g090470.4.1 or Solyc10g076210.2.1 or Solyc06g082420.4.1 or Solyc02g090450.3.1 or Solyc06g050440.3.1 or Solyc10g076220.3.1 or Solyc10g076240.3.1 or Solyc10g076190.2.1 or Solyc01g006310.3.1 or Solyc04g080330.3.1 or Solyc01g108320.3.1 or Solyc02g090450.3.1 or Solyc02g090470.4.1 or Solyc11g072920.2.1 or Solyc02g062510.3.1 or Solyc03g025380.3.1 or Solyc05g010330.4.1 or Solyc04g071900.4.1 or Solyc04g071890.3.1 or Solyc02g084780.4.1 or Solyc02g084790.3.1 or Solyc02g062510.3.1 or Solyc02g084800.4.1 or Solyc03g033710.3.1 or Solyc03g033690.2.1 or Solyc04g080760.3.1 or Solyc04g076770.3.1 or Solyc03g025380.3.1 or Solyc01g015080.3.1 or Solyc01g006290.4.1 or Solyc01g006310.3.1 or Solyc10g076245.1.1 or Solyc02g090450.3.1 or Solyc01g108320.3.1 or Solyc02g090470.4.1 or Solyc10g076210.2.1 or Solyc02g062510.3.1 or Solyc02g084780.4.1 or Solyc02g084790.3.1 or Solyc02g084800.4.1 or Solyc03g033710.3.1 or Solyc03g033690.2.1 or Solyc04g080760.3.1 or Solyc04g076770.3.1 or Solyc03g025380.3.1 or Solyc01g015080.3.1 or Solyc01g006310.3.1 or Solyc01g006290.4.1 or Solyc02g090450.3.1 or Solyc02g090470.4.1 or Solyc10g076220.3.1 or Solyc07g017880.4.1 or Solyc02g092580.3.1 or Solyc02g094180.3.1 or Solyc08g069040.3.1 or Solyc03g044100.4.1 or Solyc11g010120.2.1 or Solyc02g077300.2.1 or Solyc09g007520.3.1 or Solyc10g084240.3.1 or Solyc02g080530.3.1 or Solyc11g072920.2.1 or Solyc10g078890.2.1 or Solyc01g006300.3.1 or Solyc01g006290.4.1 or Solyc01g015080.3.1 or Solyc01g006310.3.1 or Solyc11g072920.2.1 or Solyc10g078890.2.1 or Solyc01g006300.3.1 or Solyc01g006290.4.1 or Solyc01g015080.3.1 or Solyc06g054500.1.1 or Solyc01g067850.2.1 or Solyc01g067870.3.1 or Solyc01g067860.3.1 or Solyc02g064970.4.1 or Solyc01g105070.3.1 or Solyc08g013930.4.1 or Solyc12g005370.2.1 or Solyc08g075830.4.1 or Solyc12g005790.2.1 or Solyc12g005787.1.1 or Solyc05g046000.4.1 or Solyc07g049240.3.1 or Solyc07g047740.3.1 or Solyc12g005783.1.1 or Solyc07g052510.4.1 or Solyc07g052540.3.1 or Solyc05g046030.4.1 or Solyc07g052530.3.1 or Solyc05g046020.3.1 or Solyc05g046010.4.1 or Solyc07g052550.2.1 or Solyc01g067850.2.1 or Solyc09g072700.4.1 or Solyc12g009950.2.1 or Solyc10g084200.2.1 or Solyc11g039570.3.1 or Solyc07g052540.3.1 or Solyc05g046020.3.1 or Solyc07g052530.3.1 or Solyc05g046030.4.1 or Solyc07g047740.3.1 or Solyc07g049240.3.1 or Solyc07g052550.2.1 or Solyc07g052510.4.1 or Solyc05g046010.4.1 or Solyc05g046000.4.1 or Solyc12g005370.2.1 or Solyc12g005787.1.1 or Solyc08g075830.4.1 or Solyc12g005790.2.1 or Solyc01g067850.2.1 or Solyc02g087190.1.1 or Solyc05g006230.2.1 or Solyc08g007150.1.1 or Solyc10g078890.2.1 or Solyc11g072920.2.1 or Solyc01g006300.3.1 or Solyc01g006290.4.1 or Solyc10g078890.2.1 or Solyc11g072920.2.1 or Solyc01g006290.4.1 or Solyc03g033710.3.1 or Solyc02g092580.3.1 or Solyc07g017880.4.1 or Solyc08g069040.3.1 or Solyc02g094180.3.1 or Solyc03g044100.4.1 or Solyc10g078890.2.1 or Solyc11g072920.2.1 or Solyc02g084790.3.1 or Solyc01g006290.4.1 or Solyc02g084800.4.1 or Solyc11g072920.2.1 or Solyc10g078890.2.1 or Solyc01g006290.4.1 or Solyc02g084800.4.1 or Solyc07g052540.3.1 or Solyc07g052530.3.1 or Solyc07g052550.2.1 or Solyc07g049240.3.1 or Solyc07g052510.4.1 or Solyc07g047740.3.1 or Solyc05g046020.3.1 or Solyc05g046030.4.1 or Solyc05g046010.4.1 or Solyc05g046000.4.1 or Solyc08g075830.4.1 or Solyc12g005787.1.1 or Solyc12g005790.2.1 or Solyc12g005370.2.1 or Solyc01g067850.2.1 or Solyc02g084780.4.1 or Solyc02g062510.3.1 or Solyc02g084790.3.1 or Solyc05g050880.2.1 or Solyc04g080760.3.1 or Solyc03g033710.3.1 or Solyc05g006230.2.1 or Solyc02g087190.1.1 or Solyc08g007150.1.1 or Solyc02g080530.3.1 or Solyc10g084240.3.1 or Solyc09g007520.3.1 or Solyc02g032830.3.1 or Solyc10g084200.2.1 or Solyc09g072700.4.1 or Solyc11g039570.3.1 or Solyc12g009950.2.1 or Solyc07g017880.4.1 or Solyc02g092580.3.1 or Solyc02g094180.3.1 or Solyc08g069040.3.1 or Solyc03g044100.4.1 or Solyc12g096530.1.1 or Solyc06g076630.3.1 or Solyc02g082760.3.1 or Solyc04g082460.4.1 or Solyc12g094620.3.1 or Solyc02g062510.3.1 or Solyc02g084790.3.1 or Solyc02g084780.4.1 or Solyc02g084800.4.1 or Solyc03g033710.3.1 or Solyc04g080760.3.1 or Solyc03g033690.2.1 or Solyc04g076770.3.1 or Solyc03g025380.3.1 or Solyc05g050880.2.1 or Solyc10g076245.1.1 or Solyc10g078890.2.1 or Solyc01g015080.3.1 or Solyc02g090450.3.1 or Solyc10g076240.3.1 or Solyc01g006290.4.1 or Solyc02g090470.4.1 or Solyc10g076190.2.1 or Solyc02g092580.3.1 or Solyc07g017880.4.1 or Solyc08g069040.3.1 or Solyc02g094180.3.1 or Solyc03g044100.4.1 or Solyc02g092580.3.1 or Solyc07g017880.4.1 or Solyc02g094180.3.1 or Solyc08g069040.3.1 or Solyc03g044100.4.1 or Solyc05g052280.3.1 or Solyc06g050440.3.1 or Solyc03g025380.3.1 or Solyc05g050880.2.1 or Solyc07g055190.3.1 or Solyc11g018774.1.1 or Solyc11g018805.1.1 or Solyc11g018772.1.1 or Solyc06g082420.4.1 or Solyc11g018800.3.1 or Solyc10g076245.1.1 or Solyc10g076240.3.1 or Solyc10g076210.2.1 or Solyc10g076190.2.1 or Solyc11g072920.2.1 or Solyc10g076220.3.1 or Solyc01g015080.3.1 or Solyc02g090450.3.1 or Solyc02g084790.3.1 or Solyc02g062510.3.1 or Solyc02g084780.4.1 or Solyc02g084800.4.1 or Solyc09g018590.1.1 or Solyc01g006310.3.1 or Solyc11g072920.2.1 or Solyc10g078890.2.1 or Solyc01g006300.3.1 or Solyc01g006290.4.1 or Solyc01g015080.3.1 or Solyc05g050880.2.1 or Solyc01g006310.3.1 or Solyc05g052280.3.1 or Solyc02g090450.3.1 or Solyc02g090470.4.1 or Solyc02g084800.4.1 or Solyc03g025380.3.1 or Solyc02g084780.4.1 or Solyc02g062510.3.1 or Solyc04g080330.3.1 or Solyc06g050440.3.1 or Solyc11g018805.1.1 or Solyc11g018772.1.1 or Solyc11g018774.1.1 or Solyc11g018800.3.1 or Solyc11g072920.2.1 or Solyc10g078890.2.1 or Solyc01g006300.3.1 or Solyc01g006290.4.1 or Solyc01g015080.3.1 or Solyc01g006310.3.1 or Solyc02g090450.3.1 or Solyc04g080330.3.1 or Solyc01g108320.3.1 or Solyc02g090470.4.1 or Solyc05g052280.3.1 or Solyc02g084800.4.1 or Solyc06g050440.3.1 or Solyc02g094180.3.1 or Solyc07g017880.4.1 or Solyc02g092580.3.1 or Solyc08g069040.3.1 or Solyc12g005790.2.1 or Solyc12g005787.1.1 or Solyc12g005370.2.1 or Solyc08g075830.4.1 or Solyc05g046000.4.1 or Solyc07g047740.3.1 or Solyc07g049240.3.1 or Solyc07g052540.3.1 or Solyc12g005783.1.1 or Solyc07g052530.3.1 or Solyc05g046010.4.1 or Solyc07g052550.2.1 or Solyc05g046030.4.1 or Solyc05g046020.3.1 or Solyc07g052510.4.1 or Solyc01g067850.2.1 or Solyc12g009950.2.1 or Solyc09g072700.4.1 or Solyc11g039570.3.1 or Solyc10g084200.2.1 or Solyc01g006300.3.1 or Solyc11g072920.2.1 or Solyc10g078890.2.1 or Solyc01g006290.4.1 or Solyc01g006310.3.1 or Solyc01g015080.3.1 or Solyc11g072920.2.1 or Solyc02g090450.3.1 or Solyc10g078890.2.1 or Solyc02g090470.4.1 or Solyc01g108320.3.1 or Solyc04g080330.3.1 or Solyc01g006290.4.1 or Solyc03g033710.3.1 or Solyc05g052280.3.1 or Solyc08g013930.4.1 or Solyc02g087190.1.1 or Solyc05g006230.2.1 or Solyc08g007150.1.1 or Solyc12g089370.2.1 or Solyc12g089360.1.1 or Solyc04g081860.3.1 or Solyc02g083480.3.1 or Solyc02g083490.3.1 or Solyc03g006810.3.1 or Solyc05g006230.2.1 or Solyc02g087190.1.1 or Solyc08g007150.1.1 or Solyc03g006810.3.1 or Solyc12g089370.2.1 or Solyc04g081860.3.1 or Solyc12g089360.1.1 or Solyc02g083480.3.1 or Solyc02g083490.3.1 or Solyc05g052280.3.1 or Solyc06g050440.3.1 or Solyc03g025380.3.1 or Solyc05g050880.2.1 or Solyc06g082420.4.1 or Solyc07g055190.3.1 or Solyc10g076245.1.1 or Solyc11g018805.1.1 or Solyc11g018772.1.1 or Solyc11g018774.1.1 or Solyc10g076210.2.1 or Solyc10g076240.3.1 or Solyc11g018800.3.1 or Solyc10g076220.3.1 or Solyc10g076190.2.1 or Solyc01g015080.3.1 or Solyc02g084790.3.1 or Solyc04g080760.3.1 or Solyc02g084780.4.1 or Solyc06g050440.3.1 or Solyc05g052280.3.1 or Solyc03g025380.3.1 or Solyc05g050880.2.1 or Solyc07g055190.3.1 or Solyc06g082420.4.1 or Solyc11g018800.3.1 or Solyc10g076245.1.1 or Solyc11g018774.1.1 or Solyc11g018805.1.1 or Solyc11g018772.1.1 or Solyc10g076210.2.1 or Solyc10g076240.3.1 or Solyc10g076190.2.1 or Solyc10g076220.3.1 or Solyc01g015080.3.1 or Solyc04g080760.3.1 or Solyc01g105070.3.1 or Solyc01g105070.3.1 or Solyc01g105070.3.1 or Solyc02g064970.4.1 or Solyc02g062510.3.1 or Solyc03g033710.3.1 or Solyc02g084790.3.1 or Solyc02g084780.4.1 or Solyc02g084800.4.1 or Solyc03g033690.2.1 or Solyc04g080760.3.1 or Solyc04g076770.3.1 or Solyc03g025380.3.1 or Solyc10g078890.2.1 or Solyc11g072920.2.1 or Solyc01g006290.4.1 or Solyc06g050440.3.1 or Solyc01g015080.3.1 or Solyc05g052280.3.1 or Solyc10g076245.1.1 or Solyc10g076210.2.1 or Solyc10g076220.3.1 or Solyc10g076240.3.1 or Solyc02g092580.3.1 or Solyc07g017880.4.1 or Solyc02g094180.3.1 or Solyc08g069040.3.1 or Solyc03g044100.4.1

3. glycine hydroxymethyltransferase, putative / serine hydroxymethyltransferase, putative / serine/threonine aldolase, putative (R00945_c), EC 2.1.2.1
   5,10-Methylenetetrahydrofolate + Glycine_c + H2O_c → Tetrahydrofolate + L-Serine_c  (cytosol)
   Genes: Solyc01g104000.3.1 or Solyc05g053810.3.1 or Solyc12g098490.2.1 or Solyc08g065490.3.1 or Solyc12g095930.2.1 or Solyc02g091560.3.1 or Solyc01g104000.3.1 or Solyc05g053810.3.1 or Solyc12g098490.2.1 or Solyc08g065490.3.1 or Solyc12g095930.2.1 or Solyc02g091560.3.1 or Solyc04g076790.3.1 or Solyc05g053810.3.1 or Solyc12g098490.2.1 or Solyc05g053810.3.1 or Solyc12g098490.2.1 or Solyc01g104000.3.1 or Solyc08g065490.3.1 or Solyc04g076790.3.1 or Solyc12g095930.2.1 or Solyc02g091560.3.1 or Solyc08g065490.3.1 or Solyc12g095930.2.1 or Solyc02g091560.3.1 or Solyc04g076790.3.1 or Solyc05g053810.3.1 or Solyc12g098490.2.1 or Solyc01g104000.3.1 or Solyc02g091560.3.1 or Solyc04g076790.3.1 or Solyc08g065490.3.1 or Solyc12g095930.2.1 or Solyc05g053810.3.1 or Solyc12g098490.2.1 or Solyc01g104000.3.1 Closed in the default model.

4. glycine hydroxymethyltransferase, putative / serine hydroxymethyltransferase, putative / serine/threonine aldolase, putative (R00945_m), EC 2.1.2.1
   5,10-Methylenetetrahydrofolate + Glycine_m + H2O_m ⇌ Tetrahydrofolate + L-Serine_m  (mitochondrion)
   Genes: Solyc01g104000.3.1 or Solyc05g053810.3.1 or Solyc12g098490.2.1 or Solyc08g065490.3.1 or Solyc12g095930.2.1 or Solyc02g091560.3.1 or Solyc01g104000.3.1 or Solyc05g053810.3.1 or Solyc12g098490.2.1 or Solyc08g065490.3.1 or Solyc12g095930.2.1 or Solyc02g091560.3.1 or Solyc04g076790.3.1 or Solyc05g053810.3.1 or Solyc12g098490.2.1 or Solyc05g053810.3.1 or Solyc12g098490.2.1 or Solyc01g104000.3.1 or Solyc08g065490.3.1 or Solyc04g076790.3.1 or Solyc12g095930.2.1 or Solyc02g091560.3.1 or Solyc08g065490.3.1 or Solyc12g095930.2.1 or Solyc02g091560.3.1 or Solyc04g076790.3.1 or Solyc05g053810.3.1 or Solyc12g098490.2.1 or Solyc01g104000.3.1 or Solyc02g091560.3.1 or Solyc04g076790.3.1 or Solyc08g065490.3.1 or Solyc12g095930.2.1 or Solyc05g053810.3.1 or Solyc12g098490.2.1 or Solyc01g104000.3.1

5. alcohol dehydrogenase, putative (R06983_c), EC 1.1.1.284
   S-(Hydroxymethyl)glutathione + NAD+ → S-Formylglutathione + NADH + H+_c  (cytosol)
   Genes: Solyc04g074535.1.1 or Solyc04g074530.3.1 or Solyc04g082170.3.1 or Solyc04g082180.4.1 or Solyc12g094500.3.1 or Solyc12g094500.3.1 or Solyc04g082170.3.1 or Solyc04g082180.4.1 or Solyc04g074535.1.1 or Solyc04g074530.3.1 or Solyc09g064370.4.1 or Solyc04g064710.3.1 or Solyc08g083280.3.1 or Solyc06g072160.3.1 or Solyc04g082170.3.1 or Solyc04g082180.4.1 or Solyc06g059740.4.1

6. methylenetetrahydrofolate reductase 2 (MTHFR2) (R01224_c), EC 1.5.1.20
   5,10-Methylenetetrahydrofolate + NADPH + H+_c → 5-Methyltetrahydrofolate + NADP+  (cytosol)
   Genes: Solyc11g008870.2.1 or Solyc05g055730.4.1

Genes: Solyc02g086880.4.1, Solyc07g052540.3.1, Solyc07g052530.3.1, Solyc07g047740.3.1, Solyc07g049240.3.1, Solyc07g052550.2.1, Solyc07g052510.4.1, Solyc05g046020.3.1, Solyc05g046030.4.1, Solyc05g046010.4.1, Solyc05g046000.4.1, Solyc12g005370.2.1, Solyc08g075830.4.1, Solyc12g005790.2.1, Solyc12g005787.1.1, Solyc01g067850.2.1, Solyc04g056420.1.1, Solyc11g018805.1.1, Solyc11g018772.1.1, Solyc11g018774.1.1, Solyc11g018800.3.1, Solyc06g050440.3.1, Solyc05g052280.3.1, Solyc10g076190.2.1, Solyc05g050880.2.1, Solyc03g025380.3.1, Solyc10g076245.1.1, Solyc10g076210.2.1, Solyc10g076220.3.1, Solyc10g076240.3.1, Solyc06g082420.4.1, Solyc04g082460.4.1, Solyc02g082760.3.1, Solyc12g094620.3.1, Solyc05g006230.2.1, Solyc02g087190.1.1, Solyc08g007150.1.1, Solyc02g082090.3.1, Solyc10g084200.2.1, Solyc09g072700.4.1, Solyc11g039570.3.1, Solyc04g080760.3.1, Solyc04g076770.3.1, Solyc02g084780.4.1, Solyc02g062510.3.1, Solyc02g084790.3.1, Solyc03g033710.3.1, Solyc02g084800.4.1, Solyc03g033690.2.1, Solyc10g078890.2.1, Solyc01g015080.3.1, Solyc11g072920.2.1, Solyc02g090470.4.1, Solyc02g090450.3.1, Solyc01g006310.3.1, Solyc04g080330.3.1, Solyc01g108320.3.1, Solyc05g010330.4.1, Solyc04g071900.4.1, Solyc04g071890.3.1, Solyc01g006290.4.1, Solyc07g017880.4.1, Solyc02g092580.3.1, Solyc02g094180.3.1, Solyc08g069040.3.1, Solyc03g044100.4.1, Solyc11g010120.2.1, Solyc02g077300.2.1, Solyc09g007520.3.1, Solyc10g084240.3.1, Solyc02g080530.3.1, Solyc01g006300.3.1, Solyc06g054500.1.1, Solyc01g067870.3.1, Solyc01g067860.3.1, Solyc02g064970.4.1, Solyc01g105070.3.1, Solyc08g013930.4.1, Solyc12g005783.1.1, Solyc12g009950.2.1, Solyc02g032830.3.1, Solyc12g096530.1.1, Solyc06g076630.3.1, Solyc07g055190.3.1, Solyc09g018590.1.1, Solyc12g089370.2.1, Solyc12g089360.1.1, Solyc04g081860.3.1, Solyc02g083480.3.1, Solyc02g083490.3.1, Solyc03g006810.3.1, Solyc01g104000.3.1, Solyc05g053810.3.1, Solyc12g098490.2.1, Solyc08g065490.3.1, Solyc12g095930.2.1, Solyc02g091560.3.1, Solyc04g076790.3.1, Solyc11g008870.2.1, Solyc05g055730.4.1, Solyc04g074535.1.1, Solyc04g074530.3.1, Solyc04g082170.3.1, Solyc04g082180.4.1, Solyc12g094500.3.1, Solyc09g064370.4.1, Solyc04g064710.3.1, Solyc08g083280.3.1, Solyc06g072160.3.1, Solyc06g059740.4.1